One subsystem of 238.47 (emmamglass/ProbioticsAndWomensHealth), a genome-scale metabolic model of Elizabethkingia meningoseptica: 5 reactions and 6 genes.
The model file names no subsystems; reactions are grouped by the subsystem or pathway that their identifiers have in BiGG, VMH, KEGG or MetaCyc, so a group may be only a fragment of its pathway.
The model names genes by KEGG entries, such as emg:BBD33_15875. These are probably homologs, not this organism's own genes.

reaction | equation | compartment | EC | gene rule | PMID
ethylnitronate:oxygen 2-oxidoreductase (nitrite-forming) | Ethylnitronate + O2 + H+ + FMNH2 <=> H2O + FMN + Acetaldehyde + Nitrite | cytosol | 1.13.12.16 | emg:BBD33_15875 | -
Nitrite Reductase (No-Forming) | Nitrite + H+ + Cytochrome c2+ <=> NO + H2O + Cytochrome c3+ | cytosol | 1.7.2.1 | emg:BBD33_16420 | -
Nitric-Oxide:Oxidized Azurin Oxidoreductase | Oxidized azurin + H2O + NO <=> Reduced azurin + H+ + Nitrite | cytosol | 1.7.2.1 | emg:BBD33_16420 | -
ATP:carbamate phosphotransferase | Carbamate + ATP <=> ADP + Carbamoylphosphate | cytosol | 2.7.2.2 | haxi:HAALTHF_04080n or emg:BBD33_12315 or emg:BBD33_12320 | -
reduced ferredoxin:dinitrogen oxidoreductase (ATP-hydrolysing) | N2 + 16 H2O + 16 ATP + 8 Reducedferredoxin <=> 16 ADP + 16 Phosphate + 2 NH3 + 6 H+ + 8 Oxidizedferredoxin + H2 | cytosol | 1.18.6.1 | mmz:MmarC7_1147 | -

Subsystem: Nitrogen metabolism